# Folate biosynthesis - Paenibacillus nitricinens
KEGG pathway pnj00790
Organism: Paenibacillus nitricinens (Prokaryotes > Bacteria > Bacilli > Paenibacillus)
Derived from the reference map by orthology, which does not show that the pathway is active here.
Only part of this genome's gene assignments is listed here.
Class: Metabolism > Metabolism of cofactors and vitamins

Reactions:
7-Carboxy-7-carbaguanine => 7-Cyano-7-carbaguanine. 2 ATP + Ammonia + 7-Carboxy-7-carbaguanine <=> 2 AMP + 2 Diphosphate + 7-Cyano-7-carbaguanine (R09978, EC 6.3.4.20). Catalysed by 7-cyano-7-deazaguanine synthase: queC (ACN6KS_15850).
7-Cyano-7-carbaguanine => 7-Aminomethyl-7-carbaguanine. 7-Aminomethyl-7-carbaguanine + 2 NADP+ <=> 7-Cyano-7-carbaguanine + 2 NADPH + 2 H+ (R07605, EC 1.7.1.13). Catalysed by 7-cyano-7-deazaguanine reductase: queF (ACN6KS_15855).
Chorismate => 4-Amino-4-deoxychorismate. Chorismate + 2 L-Glutamine + H2O <=> 4-Amino-4-deoxychorismate + 2 L-Glutamate + Ammonia (R12939, EC 2.6.1.123). Catalysed by 4-amino-4-deoxychorismate synthase (2-amino-4-deoxychorismate-forming) component II: pabA (ACN6KS_00385).

Modules complete in this genome:
PreQ1 biosynthesis, GTP => 7-Aminomethyl-7-deazaguanine (M00988)
